AGORA2 Lachnospiraceae nov ERR1022303: Cell wall biosynthesis
Organism: Lachnospiraceae nov ERR1022303
30 reactions and 21 genes.
Reactions are grouped by the subsystem they have in other AGORA2 strains.

- N-Acetyl-beta-D-mannosaminyl-1,4-N-acetyl-D- glucosaminyldiphosphoundecaprenol + 45 CDPglycerol ⇌ 45 CMP + 45 proton + Prenol-45n teichoic acid in the cytoplasm. CDP-glycerol polyglycerophosphate glycerophosphotransferase, no gene assigned.
- 45 D-alanine + 45 ATP + Prenol-45n teichoic acid → 45 AMP + 45 Water + 45 Diphosphate + Prenol-45n teichoic acid-alanine substituted in the cytoplasm. D-alanine-polyphosphoribitol ligase, no gene assigned.
- Peptidoglycan polymer (n-1 subunits) + Prenol-45n teichoic acid-alanine substituted ⇌ glycerol teichoic acid (n=45), linked, D-ala substituted + Undecaprenyl phosphate in the cytoplasm. Teichoic acid D-alanine substituted export, no gene assigned.
- UDP-N-acetyl-alpha-D-glucosamine(2-) + Undecaprenyl phosphate → UMP + Undecaprenyl diphospho N-acetyl-glucosamine in the cytoplasm. UDP-N-acetylglucosamine:undecaprenylphosphate N-acetylglucosamine -1-phosphate transferase (EC 2.7.8.33), no gene assigned.
- Water + 30 UDP-N-acetyl-D-galactosamine(2-) + 30 UDPglucose ⇌ minor teichoic acid (acetylgalactosamine glucose phosphate, n=30) + 30 UDP + 30 UMP in the cytoplasm. Minor teichoic acid synthesis (n=30), no gene assigned.
- 45 UDP-N-acetyl-D-galactosamine(2-) + 45 UDP-D-glucuronate ⇌ 45 proton + teichuronic acid (GlcA + GalNac, 45 repeating unit) + 45 UDP + 45 UMP in the cytoplasm. teichuronic acid n=45 unlinked GalNAc-GlcA repeated, encoded by unknown genes and ERR1022303.contigs.RAST.CDS.820.
- UDP-N-acetylmuramoyl-L-alanyl-gamma-D-glutamyl-L-lysyl-D-alanyl-D-alanine + Undecaprenyl phosphate → Undecaprenyl-diphospho-N-acetylmuramoyl-L-alanyl-gamma-D-glutamyl-L-lysyl-D-alanyl-D-alanine + UMP in the cytoplasm. phospho-N-acetylmuramoyl-pentapeptide-transferase (gamma-glutamate) (EC 2.7.8.13), encoded by ERR1022303.contigs.RAST.CDS.2946.
- Undecaprenyl-diphospho-N-acetylmuramoyl-L-alanyl-gamma-D-glutamyl-L-lysyl-D-alanyl-D-alanine + UDP-N-acetyl-alpha-D-glucosamine(2-) → proton + Undecaprenyl-diphospho-N-acetylmuramoyl-(N-acetylglucosamine)-L-alanyl-gamma-D-glutamyl-L-lysyl-D-alanyl-D-alanine + UDP in the cytoplasm. UDP-N-acetylglucosamine-N-acetylmuramyl-(pentapeptide)pyrophosphoryl-undecaprenol N-acetylglucosamine transferase (EC 2.4.1.227), encoded by ERR1022303.contigs.RAST.CDS.2553.
- ATP + Ammonium + Undecaprenyl-diphospho-N-acetylmuramoyl-(N-acetylglucosamine)-L-alanyl-gamma-D-glutamyl-L-lysyl-D-alanyl-D-alanine → ADP + proton + hydrogenphosphate + Undecaprenyl-diphospho-N-acetylmuramoyl-(N-acetylglucosamine)-L-alanyl-D-isoglutaminyl-L-lysyl-D-alanyl-D-alanine in the cytoplasm. glutamine synthetase (uaaGgla) (EC 6.3.1.2), encoded by ERR1022303.contigs.RAST.CDS.1732.
- Undecaprenyl phosphate + UDP-N-acetylmuramoyl-L-alanyl-D-glutamyl-meso-2,6-diaminopimeloyl-D-alanyl-D-alanine → Undecaprenyl-diphospho-N-acetylmuramoyl-L-alanyl-D-glutamyl-meso-2,6-diaminopimeloyl-D-alanyl-D-alanine + UMP in the cytoplasm. phospho-N-acetylmuramoyl-pentapeptide-transferase (meso-2,6-diaminopimelate) (EC 2.7.8.13), encoded by ERR1022303.contigs.RAST.CDS.2946.
- UDP-N-acetyl-alpha-D-glucosamine(2-) + Undecaprenyl-diphospho-N-acetylmuramoyl-L-alanyl-D-glutamyl-meso-2,6-diaminopimeloyl-D-alanyl-D-alanine → proton + Undecaprenyl-diphospho-N-acetylmuramoyl-(N-acetylglucosamine)-L-ala-D-glu-meso-2,6-diaminopimeloyl-D-ala-D-ala + UDP in the cytoplasm. UDP-N-acetylglucosamine-N-acetylmuramyl-(pentapeptide)pyrophosphoryl-undecaprenol N-acetylglucosamine transferase (EC 2.4.1.227), encoded by ERR1022303.contigs.RAST.CDS.2553.
- ATP + Ammonium + Undecaprenyl-diphospho-N-acetylmuramoyl-(N-acetylglucosamine)-L-ala-D-glu-meso-2,6-diaminopimeloyl-D-ala-D-ala → ADP + proton + hydrogenphosphate + Undecaprenyl-diphospho-N-acetylmuramoyl-(N-acetylglucosamine)-L-alanyl-D-glutaminyl-meso-2,6-diaminopimeloyl-D-alanyl-D-alanine in the cytoplasm. glutamine synthetase (uaagmda) (EC 6.3.1.2), encoded by ERR1022303.contigs.RAST.CDS.1732.
- Peptidoglycan polymer (n-1 subunits) + proton + Undecaprenyl-diphospho-N-acetylmuramoyl-(N-acetylglucosamine)-L-ala-D-glu-meso-2,6-diaminopimeloyl-D-ala-D-ala → Peptidoglycan polymer (n subunits) + Carbon dioxide + Undecaprenyl diphosphate in the cytoplasm. Peptidoglycan subunit synthesis, encoded by ERR1022303.contigs.RAST.CDS.982 or ERR1022303.contigs.RAST.CDS.2293.
- Water + Undecaprenyl diphosphate → proton + hydrogenphosphate + Undecaprenyl phosphate in the cytoplasm. undecaprenyl-diphosphatase (EC 3.6.1.27), encoded by ERR1022303.contigs.RAST.CDS.1962.
- Peptidoglycan polymer (n-1 subunits) + Prenol-45n teichoic acid-glucose substituted ⇌ glycerol teichoic acid (n=45), linked, glucose substituted + Undecaprenyl phosphate in the cytoplasm. Teichoic acid glucose substituted export, no gene assigned.
- Peptidoglycan polymer (n-1 subunits) + Prenol-45n teichoic acid ⇌ glycerol teichoic acid (n=45), linked, unsubstituted + Undecaprenyl phosphate in the cytoplasm. Teichoic acid unsubstituted export, no gene assigned.
- Prenol-45n teichoic acid + 45 UDPglucose ⇌ 45 proton + Prenol-45n teichoic acid-glucose substituted + 45 UDP in the cytoplasm. Polyglycerol-phosphate alpha-glucosyltransferase, no gene assigned.
- Acetyl-CoA + D-Glucosamine 1-phosphate → N-Acetyl-D-glucosamine 1-phosphate + Coenzyme A + proton in the cytoplasm. glucosamine-1-phosphate N-acetyltransferase (EC 2.3.1.157), encoded by ERR1022303.contigs.RAST.CDS.2144 and unknown gene.
- ATP + Ammonium + Undecaprenyl-diphospho-N-acetylmuramoyl-(N-acetylglucosamine)-L-alanyl-D-glutamyl-L-lysyl-D-alanyl-D-alanine → ADP + proton + hydrogenphosphate + Undecaprenyl-diphospho-N-acetylmuramoyl-(N-acetylglucosamine)-L-alanyl-D-glutaminyl-L-lysyl-D-alanyl-D-alanine in the cytoplasm. glutamine synthetase (uaaAgld) (EC 6.3.1.2), encoded by ERR1022303.contigs.RAST.CDS.1732.
- Glycerol 3-phosphate + fa6coa,Iso-C16:0 CoA Isohexadecanoyl-CoA ⇌ 1-hexadecanoyl-sn-glycerol 3-phosphate + Coenzyme A in the cytoplasm. Hexadecanoyl(palmitoyl)-glycerol-3-phosphate O-acyltransferase, encoded by ERR1022303.contigs.RAST.CDS.136 and ERR1022303.contigs.RAST.CDS.1331.
- D-Glucosamine 1-phosphate ⇌ D-Glucosamine 6-phosphate in the cytoplasm. phosphoglucosamine mutase (EC 5.4.2.10), encoded by ERR1022303.contigs.RAST.CDS.185 or ERR1022303.contigs.RAST.CDS.337 or ERR1022303.contigs.RAST.CDS.808 or ERR1022303.contigs.RAST.CDS.190 or ERR1022303.contigs.RAST.CDS.1633.
- Glycerol 3-phosphate + Stearoyl-CoA (n-C18:0CoA) → 1-octadecanoyl-sn-glycerol 3-phosphate + Coenzyme A in the cytoplasm. Stearoyl-glycerol-3-phosphate O-acyltransferase, encoded by ERR1022303.contigs.RAST.CDS.136 and ERR1022303.contigs.RAST.CDS.1331.
- Glycerol 3-phosphate + Tetradecanoyl-CoA (n-C14:0CoA) ⇌ 1-tetradecanoyl-sn-glycerol 3-phosphate + Coenzyme A in the cytoplasm. Tetradecanoyl-CoA(myristoyl)-glycerol-3-phosphate O-acyltransferase, encoded by ERR1022303.contigs.RAST.CDS.1331 and ERR1022303.contigs.RAST.CDS.136.
- dTDP-4-dehydro-6-deoxy-alpha-D-glucose(2-) → dTDP-4-dehydro-6-deoxy-L-mannose(2-) in the cytoplasm. DTDP-4-Dehydrorhamnose 3, 5-Epimerase (EC 5.1.3.13), encoded by ERR1022303.contigs.RAST.CDS.724.
- proton + Nicotinamide adenine dinucleotide phosphate - reduced + UDP-N-acetyl-3-O-(1-carboxyvinyl)-D-glucosamine → Nicotinamide adenine dinucleotide phosphate + UDP-N-acetylmuramate in the cytoplasm. UDP-N-acetylenolpyruvoylglucosamine reductase (EC 1.1.1.158), encoded by ERR1022303.contigs.RAST.CDS.907.
- L-alanine + ATP + UDP-N-acetylmuramate → ADP + proton + hydrogenphosphate + UDP-N-acetylmuramoyl-L-alanine in the cytoplasm. UDP-N-acetylmuramoyl-L-alanine synthetase (EC 6.3.2.8), encoded by ERR1022303.contigs.RAST.CDS.2288.
- ATP + D-Glutamate + UDP-N-acetylmuramoyl-L-alanine → ADP + proton + hydrogenphosphate + UDP-N-acetylmuramoyl-L-alanyl-D-glutamate in the cytoplasm. UDP-N-acetylmuramoyl-L-alanyl-D-glutamate synthetase (EC 6.3.2.9), encoded by ERR1022303.contigs.RAST.CDS.2945.
- meso-2,6-Diaminoheptanedioate + ATP + UDP-N-acetylmuramoyl-L-alanyl-D-glutamate → ADP + proton + hydrogenphosphate + UDP-N-acetylmuramoyl-L-alanyl-D-gamma-glutamyl-meso-2,6-diaminopimelate in the cytoplasm. UDP-N-acetylmuramoyl-L-alanyl-D-glutamyl-meso-2,6-diaminopimelate synthetase (EC 6.3.2.13), encoded by ERR1022303.contigs.RAST.CDS.2965.
- D-Alanyl-D-alanine + ATP + UDP-N-acetylmuramoyl-L-alanyl-D-gamma-glutamyl-meso-2,6-diaminopimelate → ADP + proton + hydrogenphosphate + UDP-N-acetylmuramoyl-L-alanyl-D-glutamyl-meso-2,6-diaminopimeloyl-D-alanyl-D-alanine in the cytoplasm. UDP-N-acetylmuramoyl-L-alanyl-D-glutamyl-meso-2,6-diaminopimeloyl-D-alanyl-D-alanine synthetase (EC 6.3.2.15), no gene assigned.
- Farnesyl diphosphate + 8 Isopentenyl diphosphate → 8 Diphosphate + Undecaprenyl diphosphate in the cytoplasm. Undecaprenyl diphosphate synthase (EC 2.5.1.31), encoded by ERR1022303.contigs.RAST.CDS.1411.

Genes: ERR1022303.contigs.RAST.CDS.2144, ERR1022303.contigs.RAST.CDS.1732, ERR1022303.contigs.RAST.CDS.136, ERR1022303.contigs.RAST.CDS.1331, ERR1022303.contigs.RAST.CDS.2946, ERR1022303.contigs.RAST.CDS.982, ERR1022303.contigs.RAST.CDS.2293, ERR1022303.contigs.RAST.CDS.185, ERR1022303.contigs.RAST.CDS.337, ERR1022303.contigs.RAST.CDS.808, ERR1022303.contigs.RAST.CDS.190, ERR1022303.contigs.RAST.CDS.1633, ERR1022303.contigs.RAST.CDS.724, ERR1022303.contigs.RAST.CDS.820, ERR1022303.contigs.RAST.CDS.2965, ERR1022303.contigs.RAST.CDS.2553, ERR1022303.contigs.RAST.CDS.2945, ERR1022303.contigs.RAST.CDS.2288, ERR1022303.contigs.RAST.CDS.907, ERR1022303.contigs.RAST.CDS.1962, ERR1022303.contigs.RAST.CDS.1411